Pathway: Glycine, serine and threonine metabolism - Pelagibacterium flavum
KEGG pathway pem00260
Organism: Pelagibacterium flavum (Prokaryotes > Bacteria > Alphaproteobacteria > Pelagibacterium)
Projected from a reference pathway through KEGG orthologs, so not all of it need apply to this organism.
Class: Metabolism > Amino acid metabolism

Serine is derived from 3-phospho-D-glycerate, an intermediate of glycolysis, and glycine is derived from serine. Threonine is an essential amino acid, which animals cannot synthesize. In bacteria and plants, threonine is derived from aspartate.

Ectoine biosynthesis, aspartate => ectoine (module M00033, complete in this genome):
Step 1: L-Aspartate => 4-Phospho-L-aspartate. ATP + L-Aspartate <=> ADP + 4-Phospho-L-aspartate (R00480, EC 2.7.2.4). Catalysed by aspartate kinase: OF122_03365, OF122_18730.
Step 2: 4-Phospho-L-aspartate => L-Aspartate 4-semialdehyde. L-Aspartate 4-semialdehyde + Orthophosphate + NADP+ <=> 4-Phospho-L-aspartate + NADPH + H+ (R02291, EC 1.2.1.11). Catalysed by aspartate-semialdehyde dehydrogenase: OF122_01135.
Step 3: L-Aspartate 4-semialdehyde => L-2,4-Diaminobutanoate. L-Glutamate + L-Aspartate 4-semialdehyde <=> 2-Oxoglutarate + L-2,4-Diaminobutanoate (R06977, EC 2.6.1.76). Catalysed by diaminobutyrate-2-oxoglutarate transaminase: ectB (OF122_18745); L-2,4-diaminobutyrate transaminase: OF122_17070.
Step 4: L-2,4-Diaminobutanoate => N(gamma)-Acetyldiaminobutyrate. L-2,4-Diaminobutanoate + Acetyl-CoA <=> N(gamma)-Acetyldiaminobutyrate + CoA (R06978, EC 2.3.1.178). Catalysed by L-2,4-diaminobutyric acid acetyltransferase: ectA (OF122_18750).
Step 5: N(gamma)-Acetyldiaminobutyrate => Ectoine. N(gamma)-Acetyldiaminobutyrate <=> H2O + Ectoine (R06979, EC 4.2.1.108). Catalysed by L-ectoine synthase: OF122_18740.

Serine biosynthesis, glycerate-3P => serine (module M00020, complete in this genome):
Step 1: 3-Phospho-D-glycerate <=> 3-Phosphonooxypyruvate. 3-Phospho-D-glycerate + NAD+ <=> 3-Phosphonooxypyruvate + NADH + H+ (R01513, EC 1.1.1.95). Catalysed by D-3-phosphoglycerate dehydrogenase / 2-oxoglutarate reductase: serA (OF122_04630).
Step 2: 3-Phosphonooxypyruvate <=> O-Phospho-L-serine. O-Phospho-L-serine + 2-Oxoglutarate <=> 3-Phosphonooxypyruvate + L-Glutamate (R04173, EC 2.6.1.52). Catalysed by phosphoserine aminotransferase: OF122_04625.
Step 3: O-Phospho-L-serine => L-Serine. O-Phospho-L-serine + H2O <=> L-Serine + Orthophosphate (R00582, EC 3.1.3.3). Catalysed by phosphoserine phosphatase: serB (OF122_07935).

Glycine cleavage system (module M00621, complete in this genome):
Step 1: Glycine + Lipoylprotein <=> [Protein]-S8-aminomethyldihydrolipoyllysine + CO2 (R03425, EC 1.4.4.2). Catalysed by glycine cleavage system P protein (glycine dehydrogenase) subunit 1: gcvPA (OF122_15840); glycine cleavage system P protein (glycine dehydrogenase) subunit 2: gcvPB (OF122_15835).
Step 2: [Protein]-S8-aminomethyldihydrolipoyllysine + Tetrahydrofolate <=> Dihydrolipoylprotein + 5,10-Methylenetetrahydrofolate + Ammonia (R04125, EC 2.1.2.10). Catalysed by glycine cleavage system T protein (aminomethyltransferase): gcvT (OF122_15850).
Step 3: Dihydrolipoylprotein => Lipoylprotein. Dihydrolipoylprotein + NAD+ <=> Lipoylprotein + NADH + H+ (R03815, EC 1.8.1.4). Catalysed by dihydrolipoyl dehydrogenase: lpdA (OF122_01255), lpdA (OF122_10810).
Step 4: From the substrate of step 2: Glycine + Tetrahydrofolate => Ammonia + 5,10-Methylenetetrahydrofolate. Glycine + Tetrahydrofolate + NAD+ <=> 5,10-Methylenetetrahydrofolate + Ammonia + CO2 + NADH + H+ (R01221, EC 1.4.1.27). Catalysed by glycine cleavage system P protein (glycine dehydrogenase) subunit 1: gcvPA; glycine cleavage system P protein (glycine dehydrogenase) subunit 2: gcvPB; dihydrolipoyl dehydrogenase: lpdA; glycine cleavage system T protein (aminomethyltransferase): gcvT; glycine cleavage system H protein: gcvH (OF122_15845).

Threonine biosynthesis, aspartate => homoserine => threonine (module M00018, partly present):
Step 1: L-Aspartate => 4-Phospho-L-aspartate. Reaction R00480 (OF122_03365, OF122_18730), as in step 1 of module M00033.
Step 2: 4-Phospho-L-aspartate => L-Aspartate 4-semialdehyde. Reaction R02291 (OF122_01135), as in step 2 of module M00033.
Step 3: L-Aspartate 4-semialdehyde <=> L-Homoserine. L-Homoserine + NAD+ <=> L-Aspartate 4-semialdehyde + NADH + H+ (R01773, EC 1.1.1.3). Catalysed by homoserine dehydrogenase: OF122_11635. Alternatively: L-Homoserine + NADP+ <=> L-Aspartate 4-semialdehyde + NADPH + H+ (R01775, EC 1.1.1.3). Catalysed by homoserine dehydrogenase: OF122_11635.
Step 4: L-Homoserine => O-Phospho-L-homoserine. Reaction R01771. No gene is listed for this step.
Step 5: O-Phospho-L-homoserine => L-Threonine. O-Phospho-L-homoserine + H2O <=> L-Threonine + Orthophosphate (R01466, EC 4.2.3.1). Catalysed by threonine synthase: thrC (OF122_15890).

Ectoine degradation, ectoine => aspartate (module M00919, partly present):
Step 1: Ectoine => N(alpha)-Acetyl-L-2,4-diaminobutyrate. Ectoine + H2O <=> N(alpha)-Acetyl-L-2,4-diaminobutyrate (R09800, EC 3.5.4.44). Catalysed by ectoine hydrolase: OF122_17125.
Step 2: N(alpha)-Acetyl-L-2,4-diaminobutyrate => L-2,4-Diaminobutanoate. Reaction R09801. No gene is listed for this step.
Step 3: L-2,4-Diaminobutanoate => L-Aspartate 4-semialdehyde. Reaction R06977 (ectB, OF122_17070), as in step 3 of module M00033.
Step 4: L-Aspartate 4-semialdehyde => L-Aspartate. L-Aspartate 4-semialdehyde + NAD+ + H2O <=> L-Aspartate + NADH + H+ (R09805, EC 1.2.1.-). Catalysed by aspartate-semialdehyde dehydrogenase: OF122_17080.

Further reactions:
Glycine <=> L-Serine. 5,10-Methylenetetrahydrofolate + Glycine + H2O <=> Tetrahydrofolate + L-Serine (R00945, EC 2.1.2.1). Catalysed by glycine hydroxymethyltransferase: OF122_11820.
L-Serine => Pyruvate. L-Serine <=> Pyruvate + Ammonia (R00220, EC 4.3.1.17, 4.3.1.19). Catalysed by L-serine dehydratase: OF122_04690; threonine dehydratase: ilvA (OF122_15005), eutB (OF122_17115).
Ectoine => 5-Hydroxyectoine. Ectoine + 2-Oxoglutarate + Oxygen <=> 5-Hydroxyectoine + Succinate + CO2 (R08050, EC 1.14.11.55). Catalysed by ectoine hydroxylase: thpD (OF122_18735).
5-Hydroxyectoine <=> (2S,3S)-2-Acetamido-3-hydroxy-4-aminobutyrate. 5-Hydroxyectoine + H2O <=> (2S,3S)-2-Acetamido-3-hydroxy-4-aminobutyrate (R13638, EC 3.5.4.44). Catalysed by ectoine hydrolase: OF122_17125.
L-Threonine <=> Glycine. L-Threonine <=> Glycine + Acetaldehyde (R00751, EC 4.1.2.48). Catalysed by threonine aldolase: ltaE (OF122_06285).
Glycine <=> L-2-Amino-3-oxobutanoic acid. Acetyl-CoA + Glycine <=> CoA + L-2-Amino-3-oxobutanoic acid (R00371, EC 2.3.1.29). Catalysed by glycine C-acetyltransferase: OF122_15575.
Glycine => 5-Aminolevulinate. Succinyl-CoA + Glycine <=> 5-Aminolevulinate + CoA + CO2 (R00830, EC 2.3.1.37). Catalysed by 5-aminolevulinate synthase: hemA (OF122_16410).
Glycine <=> L-Allothreonine. L-Allothreonine <=> Glycine + Acetaldehyde (R06171, EC 4.1.2.48). Catalysed by threonine aldolase: ltaE.
L-Threonine => 2-Oxobutanoate. L-Threonine <=> 2-Oxobutanoate + Ammonia (R00996, EC 4.3.1.19). Catalysed by threonine dehydratase: ilvA, eutB.
L-Threonine => L-2-Amino-3-oxobutanoic acid. L-Threonine + NAD+ <=> L-2-Amino-3-oxobutanoic acid + NADH + H+ (R01465, EC 1.1.1.103). Catalysed by threonine 3-dehydrogenase: tdh (OF122_15570).
L-Serine <=> D-Serine (R00589, EC 5.1.1.10). Catalysed by amino-acid racemase: OF122_01315.
L-Serine => L-Tryptophan. L-Serine + Indoleglycerol phosphate <=> L-Tryptophan + D-Glyceraldehyde 3-phosphate + H2O (R02722, EC 4.2.1.20). Catalysed by tryptophan synthase alpha chain: trpA (OF122_19295); tryptophan synthase beta chain: trpB (OF122_19330).
D-Glycerate <=> Hydroxypyruvate. D-Glycerate + NAD+ <=> Hydroxypyruvate + NADH + H+ (R01388, EC 1.1.1.81). Catalysed by glyoxylate/hydroxypyruvate reductase: OF122_17585.
D-Glycerate <=> Hydroxypyruvate. D-Glycerate + NADP+ <=> Hydroxypyruvate + NADPH + H+ (R01392, EC 1.1.1.79, 1.1.1.81). Catalysed by glyoxylate/hydroxypyruvate reductase: OF122_17585.
D-Glycerate => 2-Phospho-D-glycerate. D-Glycerate + ATP <=> 2-Phospho-D-glycerate + ADP (R08572, EC 2.7.1.165). Catalysed by glycerate 2-kinase: OF122_05260.
2-Phospho-D-glycerate <=> 3-Phospho-D-glycerate (R01518, EC 5.4.2.11). Catalysed by 2,3-bisphosphoglycerate-dependent phosphoglycerate mutase: OF122_00445.

Modules complete in this genome:
Serine biosynthesis, glycerate-3P => serine (M00020)
Ectoine biosynthesis, aspartate => ectoine (M00033)
Glycine cleavage system (M00621)
